# Solute transport > channels > MCU calcium uniporter complex

Organism: Gossypium hirsutum
Source: MapMan bin assignment (PLAZA 5.0)

Solute transport > channels > MCU calcium uniporter complex > channel component MCU (16):
- Gohir.A08G000004
- Gohir.D03G017300
- Gohir.D11G000132
- Gohir.A02G163000
- Gohir.A11G186900
- Gohir.A11G000500
- Gohir.D08G275700
- Gohir.D08G007600
- Gohir.A05G196600
- Gohir.D10G094000
- Gohir.D11G193400
- Gohir.D05G199700
- Gohir.1Z049538
- Gohir.A08G000040
- Gohir.A03G150300
- Gohir.A10G094200

Solute transport > channels > MCU calcium uniporter complex > regulator component MICU (7):
- Gohir.A06G099600
- Gohir.A08G091200
- Gohir.A13G180800
- Gohir.D03G045650
- Gohir.D06G101800
- Gohir.D08G101700
- Gohir.D13G188600

Identifier: 24.3.15
Parent bin: Solute transport > channels
Child terms with annotated genes: Solute transport > channels > MCU calcium uniporter complex > channel component MCU (16); Solute transport > channels > MCU calcium uniporter complex > regulator component MICU (7)
